Glutamate biosynthesis IV

Organism: Arabidopsis halleri
Source: Plant Reactome R-AHA-1119535; GO: L-glutamate biosynthetic process (GO:0097054)

Inferred computationally, by protein orthology, from the curated rice pathway; names of forms and residue numbers follow that pathway's proteins.

Parent pathway: Amino acid biosynthesis

Steps:

(1) glutamate synthesis (NADH dependent) plastidic
Reaction: NADH + H+ + L-Gln + 2OG → NAD+ + 2 L-Glu
Compartment: plastid stroma
Catalyst: g23052, glutamate synthase (NADH) activity (EC 1.4.1.14)
Where:
  L-Gln = L-glutamine zwitterion
  2OG = 2-oxoglutarate(2-)
  L-Glu = L-glutamate(1-)
Follows, from another pathway: Formation of L-Gln from L-Glu in cytosol (in Glutamine biosynthesis I)

Participating genes (1): g23052